# Coenzyme metabolism > tetrahydrofolate metabolism > folyl-polyglutamate synthetase

Organism: Marchantia polymorpha
Source: MapMan bin assignment (MapMan store resource 538)

Genes assigned to this bin (1):
- mapoly0010s0086

Identifier: 7.5.6
Parent bin: Coenzyme metabolism > tetrahydrofolate metabolism
